L-arabinose degradation via L-ribulose in Loigolactobacillus rennini DSM 20253

Class: Carbohydrate degradation. Proteins placed by automatic annotation (unreviewed entries).

Sub-pathway: D-xylulose 5-phosphate from L-arabinose (bacterial route)
Step 1 of 3: L-arabinose isomerase (EC 5.3.1.4). Genes: araA (FC24_GL001771, A0A0R2D8A5)
  beta-L-arabinopyranose = L-ribulose [RHEA:14821]
